A KEGG organism pathway
Organism: Mycolicibacterium austroafricanum (Prokaryotes > Bacteria > Actinomycetota > Mycolicibacterium)
Derived from the reference map by orthology, which does not show that the pathway is active here.
Only part of this genome's gene assignments is listed here.

Genes
  ligA (JN090_09510): DNA ligase (NAD+) [K01972; EC 6.5.1.2]
  dnaB (JN090_29650): replicative DNA helicase [K02314; EC 5.6.2.3]
  polA (JN090_16020): DNA polymerase I [K02335; EC 2.7.7.7]
  dnaE (JN090_13005): DNA polymerase III subunit alpha [K02337; EC 2.7.7.7]
  dnaN (JN090_29900): DNA polymerase III subunit beta [K02338; EC 2.7.7.7]
  rnhA (JN090_24295): ribonuclease HI [K03469; EC 3.1.26.4]

This pathway is DNA replication - Mycolicibacterium austroafricanum.
KEGG pathway maus03030
Class: Genetic Information Processing > Replication and repair
